Organism: Nocardioides flavescens. Proteins placed by automatic annotation (unreviewed entries).

Other members. Genes: GRQ65_18750 (A0A6L7F263)

Pathway: staphyloxanthin biosynthesis (carotenoid biosynthesis) in Nocardioides flavescens.
